NADH dehydrogenase in Sulfuritalea hydrogenivorans sk43H DSM 22779

Genome GCF_000828635.1 (Betaproteobacteria); 14 of 15 orthologous groups present.

- NuoB, NADH:ubiquinone oxidoreductase 20 kD subunit (chain B) or related Fe-S oxidoreductase (COG0377; EC 7.1.1.2): SUTH_RS06845 (WP_041098124.1, 158 aa)
- NuoD, NADH:ubiquinone oxidoreductase 49 kD subunit (chain D) (COG0649; EC 7.1.1.2): SUTH_RS06855 (WP_041098128.1, 417 aa)
- NuoK, NADH:ubiquinone oxidoreductase subunit 11 or 4L (chain K) (COG0713; EC 7.1.1.2): SUTH_RS06890 (WP_041098139.1, 101 aa)
- NuoA, NADH:ubiquinone oxidoreductase subunit 3 (chain A) (COG0838; EC 7.1.1.2): SUTH_RS06840 (WP_041098122.1, 124 aa)
- NuoJ, NADH:ubiquinone oxidoreductase subunit 6 (chain J) (COG0839; EC 7.1.1.2): SUTH_RS06885 (WP_041098137.1, 209 aa)
- NuoC, NADH:ubiquinone oxidoreductase 27 kD subunit (chain C) (COG0852; EC 7.1.1.2): SUTH_RS06850 (WP_041098126.1, 200 aa)
- NuoH, NADH:ubiquinone oxidoreductase subunit 1 (chain H) (COG1005; EC 7.1.1.2): SUTH_RS06875 (WP_197539658.1, 357 aa)
- NuoN, NADH:ubiquinone oxidoreductase subunit 2 (chain N) (COG1007; EC 7.1.1.2): SUTH_RS06905 (WP_041098145.1, 493 aa)
- NuoM, NADH:ubiquinone oxidoreductase subunit 4 (chain M) (COG1008; EC 7.1.1.2): SUTH_RS06900 (WP_041098143.1, 491 aa)
- NuoL, Membrane H+-translocase/NADH:ubiquinone oxidoreductase subunit 5 (chain L)/Multisubunit Na+/H+ antiporter, MnhA subunit (COG1009; EC 7.1.1.2): SUTH_RS06895 (WP_197539694.1, 664 aa)
- NuoG, NADH dehydrogenase/NADH:ubiquinone oxidoreductase 75 kD subunit (chain G) (COG1034; EC 7.1.1.2): SUTH_RS06870 (WP_041098133.1, 783 aa), SUTH_RS08210 (WP_084207304.1, 854 aa), SUTH_RS10175 (WP_041099023.1, 237 aa)
- NuoI, Formate hydrogenlyase subunit 6/NADH:ubiquinone oxidoreductase 23 kD subunit (chain I) (COG1143; EC 7.1.1.2): SUTH_RS06880 (WP_041098135.1, 161 aa), SUTH_RS08150 (WP_041098430.1, 425 aa), SUTH_RS12790 (WP_231851007.1, 257 aa), SUTH_RS14080 (WP_041100124.1, 595 aa), SUTH_RS16490 (WP_041100799.1, 83 aa)
- NuoF, NADH:ubiquinone oxidoreductase, NADH-binding 51 kD subunit (chain F) (COG1894; EC 7.1.1.2): SUTH_RS06865 (WP_052473379.1, 443 aa), SUTH_RS10170 (WP_041099022.1, 603 aa)
- NuoE, NADH:ubiquinone oxidoreductase 24 kD subunit (chain E) (COG1905; EC 7.1.1.2): SUTH_RS06860 (WP_041098131.1, 163 aa), SUTH_RS10170 (WP_041099022.1, 603 aa)
Not found in this genome: NDUFA12 (COG3761)
